2153354.10 (emmamglass/ProbioticsAndWomensHealth), a genome-scale metabolic model of Klebsiella huaxiensis: subsystems with one or two reactions
The model file names no subsystems; reactions are grouped by the subsystem or pathway that their identifiers have in BiGG, VMH, KEGG or MetaCyc, so a group may be only a fragment of its pathway.
Identifiers like klw:DA718_07935 are KEGG genes, often of other species, which seem to stand in for this genome's matching genes.

- Selenide + O-Acetyl-L-serine ⇌ Selenocysteine + Acetate in the cytosol. O3-Acetyl-L-serine acetate-lyase (adding hydrogen sulfide) (EC 2.5.1.47), encoded by klw:DA718_07935 or chel:AL346_18105 or klw:DA718_22075 or pfla:Pflav_073950.
Subsystem: superpathway of seleno-compound metabolism

- H2O + Trehalose 6-phosphate ⇌ beta-D-Glucose + beta-D-Glucose 6-phosphate in the cytosol. R06113 (EC 3.2.1.122, 3.2.1.93), encoded by elp:P12B_c3817 or klw:DA718_25820 or klw:DA718_00115.
Subsystem: trehalose degradation I (low osmolarity)

- Kanosamine 6-phosphate ⇌ Aminofructose 6-phosphate in the cytosol. rxn04442 (EC 5.3.1.-), encoded by klw:DA718_21105.
- ribose-5-phosphate + Aminofructose 6-phosphate ⇌ Iminoerythrose 4-phosphate + Sedoheptulose7-phosphate in the cytosol. 1-deoxy-1-imino-D-erythrose 4-phosphate synthase (EC 2.2.1.1), encoded by klw:DA718_18630 or klw:DA718_20520 or klw:DA718_19175 or klw:DA718_20525 or klw:DA718_08385 or klw:DA718_17035 or apv:Apar_0129 or klw:DA718_07730 or klw:DA718_12435 or klw:DA718_12325 or klw:DA718_04510 or klw:DA718_19180 or klw:DA718_18625 or klw:DA718_08390.
Subsystem: Biosynthesis of ansamycins

- (2-Naphthyl)methanol + NAD ⇌ 2-Naphthaldehyde + NADH + H+ in the cytosol. Alcohol:Nad+ Oxidoreductase (EC 1.1.1.1), encoded by pdz:HHA33_09660 or reh:H16_B1699 or hya:HY04AAS1_1631 or koc:AB185_06630 or klw:DA718_14840 or kpx:PMK1_a00028 or rpb:RPB_0946 or trb:HB776_05105 or ncl:C5F47_08205 or klw:DA718_19170 or klw:DA718_25910 or klw:DA718_17275 or ngl:RG1141_CH03510 or att:AMQ28_01480 or ock:EXM22_12425 or klw:DA718_15385 or klw:DA718_11755.
- 1-Naphthalenemethanol + NAD ⇌ 1-Naphthaldehyde + NADH + H+ in the cytosol. 1-Hydroxymethylnaphthalene:Nad+ Oxidoreductase (EC 1.1.1.1), encoded by pdz:HHA33_09660 or reh:H16_B1699 or hya:HY04AAS1_1631 or koc:AB185_06630 or klw:DA718_14840 or kpx:PMK1_a00028 or rpb:RPB_0946 or trb:HB776_05105 or ncl:C5F47_08205 or klw:DA718_19170 or klw:DA718_25910 or klw:DA718_17275 or ngl:RG1141_CH03510 or att:AMQ28_01480 or ock:EXM22_12425 or klw:DA718_15385 or klw:DA718_11755.
Subsystem: Naphthalene degradation

- Retinol + NAD ⇌ Retinal + NADH + H+ in the cytosol. Retinol Dehydrogenase (EC 1.1.1.1, 1.1.1.105), encoded by pdz:HHA33_09660 or reh:H16_B1699 or hya:HY04AAS1_1631 or koc:AB185_06630 or klw:DA718_14840 or kpx:PMK1_a00028 or rpb:RPB_0946 or trb:HB776_05105 or ncl:C5F47_08205 or ngl:RG1141_CH03510 or att:AMQ28_01480 or klw:DA718_15385.
Subsystem: Retinol metabolism

- ATP + CoA + Propionate → Propionyl-CoA + PPi + AMP + H+ in the cytosol. Propionate--Coa Ligase (EC 6.2.1.1, 6.2.1.17), encoded by lok:Loa_02491 or klw:DA718_27265 or hyb:Q5W_03760.
Subsystem: beta-alanine biosynthesis II

- Benzoyl acetyl-CoA + CoA ⇌ Benzoyl-CoA + Acetyl-CoA in the cytosol. R05506 (EC 2.3.1.-, 2.3.1.16), encoded by klw:DA718_13270 or klw:DA718_28000 or klw:DA718_08130.
Subsystem: Ethylbenzene degradation

- Ribose ⇌ beta-D-Ribofuranose in the cytosol. D-Ribose Pyranase (EC 5.-.-.-, 5.4.99.-, 5.4.99.62), encoded by klw:DA718_29345 or hals:D7D81_15140 or mey:TM49_03305.
Subsystem: ribose phosphorylation

- H2CO3 + H+ ⇌ H2O + CO2 in the cytosol. Carbonic acid hydro-lyase (EC 4.2.1.1), encoded by sur:STAUR_2177 or nio:NITINOP_0852 or klw:DA718_12515 or alg:AQULUS_11450 or dey:HYN24_00520 or klw:DA718_23560 or mrm:A7982_13556.
Subsystem: cyanate degradation

- N-Cyclohexylformamide + H+ ⇌ Cyclohexyl isocyanide + H2O in the cytosol. N-cyclohexylformamide hydro-lyase (EC 4.2.1.103), encoded by tgr:Tgr7_1680 or mbry:B1812_17725 or htr:EPV75_06285.
- 2-Oxepanone + H2O → 6-Hydroxyhexanoate + H+ in the cytosol. epsilon-Caprolactone lactonohydrolase (EC 3.1.1.-, 3.1.1.17), encoded by brs:S23_45340 or kphy:AOZ06_24390 or klw:DA718_00745 or klw:DA718_01055 or lmoi:VV02_08280 or lmoi:VV02_16325 or palg:HFP57_06675.
Subsystem: Caprolactam degradation

- NAD + CoA + Pyruvate ⇌ NADH + CO2 + Acetyl-CoA in the cytosol. Pyruvate Dehydrogenase (EC 1.2.1.-, 1.2.1.M10, 1.2.4.1), encoded by klw:DA718_23650 or dca:Desca_0775 or put:PT7_3152 or klw:DA718_23655 or klw:DA718_23645.
Subsystem: pyruvate fermentation to acetate and lactate I

- CMP-KDO + kdo2-lipid iva ⇌ Kdo3-lipid IVA + CMP + H+ in the cytosol. Cmp-3-Deoxy-D-Manno-Oct-2-Ulosonate:(Kdo)2-Lipid Iva 3-Deoxy-D-Manno-Oct-2-Ulosonate Transferase [(2->8) Glycosidic Bond-Forming] (EC 2.4.99.14), encoded by hor:Hore_18890 or klw:DA718_00820 or hhl:Halha_2401.
Subsystem: Kdo transfer to lipid IVA III (Chlamydia)

- Molybdopterin + ATP ⇌ 5'-O-{[({[(5aR,8R,9aR)-2-amino-4-oxo-6-sulfanyl-7-sulfido-3,5,5a,8,9a,10-hexahydro-4H-pyrano[3,2-g]pteridin-8-yl]methoxy}phosphinato)oxy]phosphinato}adenosine + PPi in the cytosol. ATP:molybdopterin adenylyltransferase (EC 2.7.7.75), encoded by klw:DA718_24345 or rpne:NCTC8284_03738 or klw:DA718_19265.
- Molybdate + H+ + 5'-O-{[({[(5aR,8R,9aR)-2-amino-4-oxo-6-sulfanyl-7-sulfido-3,5,5a,8,9a,10-hexahydro-4H-pyrano[3,2-g]pteridin-8-yl]methoxy}phosphinato)oxy]phosphinato}adenosine ⇌ Mo-molybdopterin + H2O + AMP in the cytosol. Adenylyl-Molybdopterin:Molybdate Molybdate Transferase (Amp-Forming) (EC 2.10.1.1), encoded by ssal:SPISAL_00235 or iva:Isova_2221 or lxl:KDY119_02433 or stha:NCTC11429_03977 or klw:DA718_19000 or aai:AARI_04680 or vmi:AL543_16920 or ttp:E6P07_05175.
Subsystem: molybdenum cofactor biosynthesis

- Dephospho-CoA + ATP ⇌ 2'-(5''-triphosphoribosyl)-3'-dephospho-CoA + Adenine in the cytosol. Atp:3'-Dephospho-Coa 5-Triphosphoribosyltransferase (EC 2.4.2.52, 2.7.8.25), encoded by klw:DA718_03360 or spt:SPA0064 or sba:Sulba_0619 or klw:DA718_13405 or auh:AWM75_07060 or klw:DA718_24125 or klw:DA718_28145.
Subsystem: citrate lyase activation

- NAD + CoA + 2-Oxoglutarate ⇌ NADH + CO2 + Succinyl-CoA in the cytosol. 2-Oxoglutarate dehydrogenase complex (EC 1.2.1.M9, 1.2.4.2, 1.8.1.4), encoded by klw:DA718_19720 or klw:DA718_19715 or klw:DA718_23645.
Subsystem: superpathway of cytosolic glycolysis (plants), pyruvate dehydrogenase and TCA cycle

- FMNH2 + NAD ⇌ FMN + NADH + H+ in the cytosol. FMNH2:NAD+ oxidoreductase (EC 1.5.1.-, 1.5.1.29, 1.5.1.39), encoded by ag:BAE07058 or klw:DA718_24795 or klw:DA718_28010.
- NADPH + FMN + H+ ⇌ NADP + FMNH2 in the cytosol. FMN reductase (EC 1.5.1.-, 1.5.1.29, 1.5.1.38), encoded by ag:BAE07058 or klw:DA718_18385 or ana:alr4777.
Subsystem: Butirosin and neomycin biosynthesis

- H2O + Isochorismate ⇌ Pyruvate + 2,3-Dihydroxy-2,3-dihydrobenzoate in the cytosol. Isochorismate pyruvate-hydrolase (EC 3.3.2.1), encoded by klw:DA718_20450.
- 2,3-Dihydroxy-2,3-dihydrobenzoate + NAD → 2,3-Dihydroxybenzoate + NADH + H+ in the cytosol. (2S,3S)-2,3-dihydro-2,3-dihydroxybenzoate:NAD+ oxidoreductase (EC 1.3.1.28), encoded by klw:DA718_20445.
Subsystem: Biosynthesis of siderophore group nonribosomal peptides

- L-Alanine ⇌ D-Alanine in the cytosol. ALAR (EC 5.1.1.1), encoded by klw:DA718_27470 or klw:DA718_11385 or rrs:RoseRS_2559.
- 2 D-Alanine + ATP → ADP + Phosphate + H+ + Ala-Ala in the cytosol. ALAALAr (EC 6.3.2.4), encoded by gme:Gmet_0415 or klw:DA718_23770 or klw:DA718_22520.
Subsystem: D-Alanine metabolism

- ACV + O2 → Isopenicillin N + 2 H2O in the cytosol. rxn03327 (EC 1.21.3.1), encoded by psuu:Psuf_059690 or aab:A4R43_03225.
Subsystem: Penicillin and cephalosporin biosynthesis

- dTDP-3-amino-2,3,6-trideoxy-D-threo-hexopyranos-4-ulose + S-Adenosyl-L-methionine → dTDP-3-amino-2,3,6-trideoxy-C-methyl-D-erythro-hexopyranos-4-ulose + S-Adenosyl-homocysteine + H+ in the cytosol. rxn04476, encoded by ahm:TL08_05820.
Subsystem: Biosynthesis of vancomycin group antibiotics

- Glycerone + Phosphoenolpyruvate → Pyruvate + Glycerone-phosphate in the cytosol. Phosphoenolpyruvate:glycerone phosphotransferase (EC 2.7.1.121), encoded by cfi:Celf_1487 or tpro:Ga0080559_TMP3676 or rjg:CCGE525_31900 or cmi:CMM_1827 or frp:AX769_12110 or lne:FZC33_06400 or oan:Oant_4071 or klw:DA718_03825 or mih:BJP65_03905 or klw:DA718_03830 or arca:HC352_05765 or klw:DA718_03820.
Subsystem: glycerol degradation V

- 15(S)-HPETE + 2 GSH → Oxidized glutathione + 15(S)-HETE + H2O in the cytosol. Glutathione: 15-HPETE oxidoreductase (EC 1.11.1.9), encoded by klw:DA718_15620 or klw:DA718_11905.
- 5(S)-HPETE + 2 GSH → 5-HETE + H2O + Oxidized glutathione in the cytosol. Glutathione: 5-HPETE oxidoreductase (EC 1.11.1.9), encoded by klw:DA718_15620 or klw:DA718_11905.
Subsystem: Arachidonic acid metabolism

- (25R)-3alpha,7alpha-Dihydroxy-5beta-cholestanoyl-CoA ⇌ (25S)-3alpha,7alpha-Dihydroxy-5beta-cholestanoyl-CoA in the cytosol. 3alpha,7alpha-dihydroxy-5beta-cholestanoyl-CoA 25-epimerase (EC 5.1.99.4), encoded by hch:HCH_04632.
- (25R)-3alpha,7alpha,12alpha-Trihydroxy-5beta-cholestan-26-oyl-CoA ⇌ (25S)-3alpha,7alpha,12alpha-Trihydroxy-5beta-cholestan-26-oyl-CoA in the cytosol. 3alpha,7alpha,12alpha-trihydroxy-5beta-cholestan-26-oyl-CoA25-epimerase (EC 5.1.99.4), encoded by hch:HCH_04632.
Subsystem: Primary bile acid biosynthesis

- Ornithine ⇌ D-Ornithine in the cytosol. Ornithine Racemase (EC 5.1.1.10, 5.1.1.12, 5.1.1.9), encoded by aft:BBF96_00440.
Subsystem: D-Arginine and D-ornithine metabolism

- NH3 + Toxopyrimidine → (4-amino-2-methylpyrimidin-5-yl)methanaminium + H2O + H+ in the cytosol. 4-amino-5-aminomethyl-2-methylpyrimidine aminohydrolase (EC 3.5.99.2), encoded by klw:DA718_14290.
Subsystem: base-degraded thiamine salvage

- Estrone 3-sulfate + H2O → Estrone + Sulfate + H+ in the cytosol. Estrone 3-sulfate sulfohydrolase (EC 3.1.6.1, 3.1.6.2), encoded by now:GBF35_41150 or bfa:Bfae_28180 or klw:DA718_20290 or hrr:HZS55_14625 or vir:X953_15095 or pcay:FRD00_07775.
Subsystem: Steroid hormone biosynthesis

- UDP-N-acetylglucosamine + Undecaprenylphosphate ⇌ Undecaprenyl diphospho N-acetyl-glucosamine + UMP in the cytosol. Udp-N-Acetyl-D-Glucosamine:Undecaprenyl-Phosphate N-Acetyl-D-Glucosamine Phosphotransferase (EC 2.7.8.33), encoded by gur:Gura_3046 or klw:DA718_28430.
Subsystem: enterobacterial common antigen biosynthesis

- 3-Ketolactose + H2O ⇌ 3-Keto-beta-D-galactose + beta-D-Glucose in the cytosol. 3-Ketolactose Hydrolase (EC 3.2.1.23), encoded by fgg:FSB75_17425 or klw:DA718_28190 or sphe:GFH32_12385 or ege:EM595_p0297 or grc:GI584_08315 or lrs:PX52LOC_03356 or kpnk:BN49_2708 or vbh:CMV30_06060.
Subsystem: lactose degradation II

- NADPH + O2 + H+ + Benzoyl-CoA → 2,3-Dihydro-2,3-dihydroxybenzoyl-CoA + H2O + NADP in the cytosol. Benzoyl-Coa,Nadph:Oxygen Oxidoreductase (2,3-Hydroxylating) (EC 1.14.12.21, 1.14.13.208), encoded by ppk:U875_06790.
Subsystem: benzoyl-CoA degradation I (aerobic)

- Plicamycin → 4'-keto-mithramycin + 2 H+ in the cytosol. R09354, encoded by ag:CAK50787.
Subsystem: Biosynthesis of type II polyketide products

- 3-Hydroxybutanoyl-CoA ⇌ H2O + Crotonyl-CoA in the cytosol. Atech2 (EC 4.2.1.119, 4.2.1.17, 4.2.1.55), encoded by dex:HWD60_13890 or klw:DA718_15550.
Subsystem: unsaturated, even numbered fatty acid beta-oxidation

- D-Ribulose5-phosphate ⇌ D-Arabinose5-phosphate in the cytosol. D-Arabinose-5-Phosphate Aldose-Ketose-Isomerase (EC 5.3.1.13), encoded by klw:DA718_03105 or klw:DA718_06420 or phq:D1820_12975.
Subsystem: superpathway of (Kdo)2-lipid A biosynthesis

- H2O + H+ + 5-Methylthioadenosine ⇌ 5'-Deoxy-5'-methylthioinosine + NH3 in the cytosol. S-Methyl-5'-Thioadenosine Amidohydrolase (EC 3.5.4.31), encoded by barc:AOA65_0827 or vei:Veis_0415.
Subsystem: S-methyl-5'-thioadenosine degradation III

- (R)-3-Hydroxybutanoate + NAD ⇌ Acetoacetate + NADH + H+ in the cytosol. 3-Hydroxybutanoate:Nad+ Oxidoreductase, Glyoxysome (EC 1.1.1.30), encoded by had:CDV25_09460.
- H2O + Acetyl-CoA + Acetoacetyl-CoA → HMG-CoA + CoA + H+ in the cytosol. Hydroxymethylglutaryl Coa Synthase, Mitochondrial (EC 2.3.3.10, 4.1.3.5), no gene assigned.
Subsystem: Synthesis and degradation of ketone bodies

- NADP + Propionyl-CoA ⇌ NADPH + H+ + Acrylyl-CoA in the cytosol. Propanoyl-Coa:Nadp+ 2-Oxidoreductase, Nucleus (EC 1.3.1.-, 1.3.1.84), encoded by klw:DA718_02835.
Subsystem: Carbon fixation pathways in prokaryotes

- Gallate + O2 → 2-Pyrone-4,6-dicarboxylate + H2O + H+ in the cytosol. Gallate:oxygen 3,4-oxidoreductase (decyclizing) (EC 1.13.11.3), encoded by klw:DA718_15360 or klw:DA718_15355.
Subsystem: gallate degradation II

- N-Methylputrescine + O2 → 1-Methylpyrrolinium + NH3 + H2O2 in the cytosol. Primary-Amine Oxidase (EC 1.4.3.21), encoded by klw:DA718_15585.
- Cadaverine + H2O + O2 → 5-Aminopentanal + NH3 + H2O2 in the cytosol. Primary-Amine Oxidase (EC 1.4.3.21), encoded by klw:DA718_15585.
Subsystem: Tropane, piperidine and pyridine alkaloid biosynthesis

- GM2 + H2O ⇌ GM3 + N-Acetyl-beta-D-galactosamine in the cytosol. N-Acetyl-D-galactosaminyl-(N-acetylneuraminyl)-D-galactosyl-D- glucosylceramide N-acetylhexosaminohydrolase (EC 3.2.1.52), encoded by gdj:Gdia_1396.
Subsystem: Glycosphingolipid biosynthesis - ganglio series

- 3-Hydroxybutanoyl-CoA + NADP ⇌ NADPH + H+ + Acetoacetyl-CoA in the cytosol. (S)-3-Hydroxybutanoyl-CoA:NADP+ oxidoreductase (EC 1.1.1.157, 1.1.1.36), encoded by klw:DA718_15540.
Subsystem: acetyl-CoA fermentation to butanoate II

- H2O + Undecaprenyl phosphate alpha-L-Ara4FN ⇌ Undecaprenyl phosphate alpha-L-Ara4N + Formate in the cytosol. 4-Deoxy-4-Formamido-L-Arabinose-Phosphoundecaprenol Amidohydrolase (EC 3.5.1.-), encoded by klw:DA718_01745.
Subsystem: polymyxin resistance

- Resacetophenone + O2 → Formate + 2 H+ + 4-Hydroxybenzoate in the cytosol. 2,4'-dihydroxyacetophenone oxidoreductase (C-C-bond-cleaving) (EC 1.13.11.41), encoded by cup:BKK80_21755.
Subsystem: Bisphenol degradation

- 4-Hydroxy-2-ketopimelate ⇌ Pyruvate + 4-Oxobutanoate in the cytosol. 4-Hydroxy-2-Oxo-Heptandioate Succinate Semialdehyde-Lyase (Pyruvate-Forming) (EC 4.1.2.-, 4.1.2.52), encoded by klw:DA718_24775.
Subsystem: 4-hydroxyphenylacetate degradation

- 3-Dimethylallyl-4-hydroxyphenylpyruvate + O2 → 3-Dimethylallyl-4-hydroxymandelic acid + CO2 in the cytosol. rxn04579 (EC 1.13.11.83), encoded by ngv:CDO52_02235.
- O2 + 3-Dimethylallyl-4-hydroxymandelic acid → 3-Dimethylallyl-4-hydroxybenzoate + H2O + CO2 in the cytosol. rxn07160 (EC 1.13.12.23), encoded by ngv:CDO52_02235.
Subsystem: Novobiocin biosynthesis

- Dolichyl phosphate + H+ + GDP-mannose ⇌ Dolichyl phosphate D-mannose + GDP in the cytosol. GDPmannose:dolichyl-phosphate O-beta-D-mannosyltransferase (EC 2.4.1.83), encoded by ocd:FHY55_04175.
Subsystem: N-Glycan biosynthesis

- Isopentenyldiphosphate + Farnesyldiphosphate → trans,trans,cis-Geranylgeranyl diphosphate + PPi + H+ in the cytosol. Farnesyl Diphosphate:Isopentenyl Diphosphate Farnesyl Cistransferase (EC 2.5.1.-), no gene assigned.
Subsystem: rubber biosynthesis

- Nitrite [extracellular] + Nitrate [extracellular] ⇌ Nitrite [cytosol] + Nitrate [cytosol]. Trans-Rxn0-239.Cp, no gene assigned.
Subsystem: nitrate reduction I (denitrification)

- 2 Fe2+ [extracellular] ⇌ 2 Fe2+ [cytosol]. RXN-9458.ce, no gene assigned.
Subsystem: iron reduction and absorption

- Undecaprenyl diphospho N-acetyl-glucosamine + UDP-N-acetyl-D-mannosamine ⇌ N-Acetyl-beta-D-mannosaminyl-1,4-N-acetyl-D- glucosaminyldiphosphoundecaprenol + UDP in the cytosol. Udp-N-Acetyl-D-Mannosamine:N-Acetyl-Beta-D-Glucosaminyldiphosphoundecaprenol Beta-1,4-N-Acetylmannosaminyltransferase (EC 2.4.1.187), no gene assigned.
Subsystem: poly(ribitol phosphate) wall teichoic acid biosynthesis I (B. subtilis)

- Pyruvate + L-Aspartate4-semialdehyde → Dihydrodipicolinate + 2 H2O + H+ in the cytosol. L-Aspartate-4-Semialdehyde Hydro-Lyase (Adding Pyruvate And Cyclizing) (EC 4.2.1.52), no gene assigned.
Subsystem: L-lysine biosynthesis I

- Choline [extracellular] ⇌ Choline [cytosol]. choline transport via diffusion (extracellular to periplasm), no gene assigned.
Subsystem: type IV lipoteichoic acid biosynthesis (S. pneumoniae)

- Decanoate + ATP + ACP ⇌ PPi + AMP + H+ + Decanoyl-ACP in the cytosol. acyl-[acyl-carrier-protein] synthetase  (n-C10:0) (EC 6.2.1.20), no gene assigned.
Subsystem: 9-decynoate biosynthesis

- Isobutyryl-CoA + 9 NADPH + 8 H+ + 2 Malonyl-acyl-carrierprotein- ⇌ (E)-8-methyl-6-nonenoate + 5 H2O + 9 NADP + CoA + 2 ACP in the cytosol. rxn41088_c, no gene assigned.
- 3 H2O + H+ + Isobutyryl-CoA + 2 Malonyl-acyl-carrierprotein- ⇌ 4 O2 + CoA + 2 ACP + (E)-8-methyl-6-nonenoate in the cytosol. RXN-8926, no gene assigned.
Subsystem: capsaicin biosynthesis